Organism: Candidatus Borkfalkia ceftriaxoniphila. Proteins placed by automatic annotation (unreviewed entries).

Member: thymidylate synthase (EC 2.1.1.45). Genes: thyA (ESZ91_10640, A0A4Q2K7X4)
  dUMP + (6R)-5,10-methylene-5,6,7,8-tetrahydrofolate = 7,8-dihydrofolate + dTMP [RHEA:12104]

Pathway: dTTP biosynthesis (pyrimidine metabolism) in Candidatus Borkfalkia ceftriaxoniphila.
